Organism: Rhynchophorus ferrugineus. Proteins placed by automatic annotation (unreviewed entries).

Sub-pathway: dUMP from dCTP (dUTP route)
Step 2 of 2: dUTP diphosphatase (EC 3.6.1.23). Genes: GWI33_022796 (A0A834MHN6)
  dUTP + H2O = dUMP + diphosphate + H(+) [RHEA:10248]

Pathway: dUMP biosynthesis (pyrimidine metabolism) in Rhynchophorus ferrugineus.
